RNA processing > messenger ribonucleoparticle (mRNP) export > mRNP remodeling > regulatory factor (LNO1)
Carica papaya, MapMan bin assignment (PLAZA 5.0)

Identifier: 16.10.3.3
Parent bin: RNA processing > messenger ribonucleoparticle (mRNP) export > mRNP remodeling

Genes assigned to this bin (3):
- Cpa.g.sc119.18
- Cpa.g.sc119.15
- Cpa.g.sc119.16
